Organism: Paracoccus shanxieyensis. Proteins placed by automatic annotation (unreviewed entries).

Sub-pathway: heme A from heme O
Step 1 of 1: heme a synthase (EC 1.17.99.9). Genes: ctaA (GL284_10675, A0A6L6IWZ7)
  Fe(II)-heme o + 2 A + H2O = Fe(II)-heme a + 2 AH2 [RHEA:63388]

Pathway: heme A biosynthesis (porphyrin-containing compound metabolism) in Paracoccus shanxieyensis.
